MapMan bin: Protein biosynthesis > aminoacyl-tRNA synthetase activities > glutamate-tRNA ligase
Species: Coffea canephora
Database: MapMan bin assignment (PLAZA 5.0)
Identifier: 17.2.7
Parent bin: Protein biosynthesis > aminoacyl-tRNA synthetase activities

Genes assigned to this bin (2):
- Cc02_g36940
- Cc09_g10910
